One subsystem of Path2Models BMID000000141750, a genome-scale metabolic model of gamma proteobacterium HdN1: 3 reactions and 4 genes.
The model assigns no subsystems; reactions are grouped by the KEGG pathway of their KEGG reaction, so a group may be only a fragment of its pathway. Arrows are two-way because the pipeline did not curate directions.

- H2O + NADP(+) + 2,5-dioxopentanoate ⇌ 2 H(+) + 2-oxoglutarate + NADPH in the intracellular. 2,5-dioxopentanoate:NADP+ 5-oxidoreductase (EC 1.2.1.-, 1.2.1.26, 1.2.1.3), encoded by HDN1F_26850 or HDN1F_32000.
- H2O + UDP-D-glucose(2-) + 2 NAD(+) ⇌ 3 H(+) + 2 NADH(2-) + UDP-alpha-D-glucuronate(3-) in the intracellular. UDP-glucose:NAD+ 6-oxidoreductase (EC 1.1.1.22), encoded by HDN1F_10520 or MetaCyc_GIWA_1078_MONOMER.
- 3 H(+) + NADH(2-) + D-glucarate ⇌ D-glucurono-6,3-lactone + 2 H2O + NAD(+) in the intracellular. D-Glucuronolactone:NAD+ oxidoreductase (EC 1.2.1.3), encoded by HDN1F_26850 or HDN1F_32000.

Genes: HDN1F_10520, MetaCyc_GIWA_1078_MONOMER, HDN1F_26850, HDN1F_32000

Subsystem: Ascorbate and aldarate metabolism